Organism: Leifsonia aquatica. Proteins placed by automatic annotation (unreviewed entries).

Sub-pathway: D-ribose 5-phosphate from beta-D-ribopyranose
Step 2 of 2: ribokinase (EC 2.7.1.15). Genes: rbsK (FHX33_000368, A0A7W4USU5), rbsK (FHX33_002053, A0A7W4UW36), rbsK (FHX33_002839, A0A7W4UXE6), rbsK (FHX33_002482, A0A7W4YKI9)
  D-ribose + ATP = D-ribose 5-phosphate + ADP + H(+) [RHEA:13697]

Pathway: D-ribose degradation (carbohydrate metabolism) in Leifsonia aquatica.
